Organism: Mucilaginibacter rubeus. Proteins placed by automatic annotation (unreviewed entries).

Member: D-alanine--D-alanine ligase (EC 6.3.2.4). Genes: ddl (DEO27_010355, A0A5C1HY77)
  2 D-alanine + ATP = D-alanyl-D-alanine + ADP + phosphate + H(+) [RHEA:11224]
Member: UDP-N-acetylmuramate dehydrogenase (EC 1.3.1.98). Genes: murB (DEO27_000175, A0A5C1HSR8)
  UDP-N-acetyl-alpha-D-muramate + NADP(+) = UDP-N-acetyl-3-O-(1-carboxyvinyl)-alpha-D-glucosamine + NADPH + H(+) [RHEA:12248]
Member: glutamate racemase (EC 5.1.1.3). Genes: murI (DEO27_018390, A0A5C1I145)
  L-glutamate = D-glutamate [RHEA:12813]
Member: UDP-N-acetylmuramoyl-L-alanine--D-glutamate ligase (EC 6.3.2.9). Genes: murD (DEO27_019280, A0A5C1I8T7)
  UDP-N-acetyl-alpha-D-muramoyl-L-alanine + D-glutamate + ATP = UDP-N-acetyl-alpha-D-muramoyl-L-alanyl-D-glutamate + ADP + phosphate + H(+) [RHEA:16429]
Member: UDP-N-acetylglucosamine 1-carboxyvinyltransferase (EC 2.5.1.7). Genes: murA (DEO27_005640, A0A5C1HVQ1)
  phosphoenolpyruvate + UDP-N-acetyl-alpha-D-glucosamine = UDP-N-acetyl-3-O-(1-carboxyvinyl)-alpha-D-glucosamine + phosphate [RHEA:18681]
Member: UDP-N-acetylmuramate--L-alanine ligase (EC 6.3.2.8). Genes: murC (DEO27_019265, A0A5C1I1H5)
  UDP-N-acetyl-alpha-D-muramate + L-alanine + ATP = UDP-N-acetyl-alpha-D-muramoyl-L-alanine + ADP + phosphate + H(+) [RHEA:23372]
Member: UDP-N-acetylmuramoyl-L-alanyl-D-glutamate--2,6-diaminopimelate ligase (EC 6.3.2.13). Genes: murE (DEO27_019290, A0A5C1I4J3)
  UDP-N-acetyl-alpha-D-muramoyl-L-alanyl-D-glutamate + meso-2,6-diaminopimelate + ATP = UDP-N-acetyl-alpha-D-muramoyl-L-alanyl-gamma-D-glutamyl-meso-2,6-diaminopimelate + ADP + phosphate + H(+) [RHEA:23676]
Member: peptidoglycan glycosyltransferase (EC 2.4.99.28). Genes: mtgA (DEO27_001755, A0A5C1HT59)
  [GlcNAc-(1->4)-Mur2Ac(oyl-L-Ala-gamma-D-Glu-L-Lys-D-Ala-D-Ala)](n)-di-trans,octa-cis-undecaprenyl diphosphate + beta-D-GlcNAc-(1->4)-Mur2Ac(oyl-L-Ala-gamma-D-Glu-L-Lys-D-Ala-D-Ala)-di-trans,octa-cis-undecaprenyl diphosphate = [GlcNAc-(1->4)-Mur2Ac(oyl-L-Ala-gamma-D-Glu-L-Lys-D-Ala-D-Ala)](n+1)-di-trans,octa-cis-undecaprenyl diphosphate + di-trans,octa-cis-undecaprenyl diphosphate + H(+) [RHEA:23708]
Member: UDP-N-acetylmuramoyl-tripeptide--D-alanyl-D-alanine ligase (EC 6.3.2.10). Genes: murF (DEO27_027405, A0A5C1I879)
  D-alanyl-D-alanine + UDP-N-acetyl-alpha-D-muramoyl-L-alanyl-gamma-D-glutamyl-meso-2,6-diaminopimelate + ATP = UDP-N-acetyl-alpha-D-muramoyl-L-alanyl-gamma-D-glutamyl-meso-2,6-diaminopimeloyl-D-alanyl-D-alanine + ADP + phosphate + H(+) [RHEA:28374]
Member: phospho-N-acetylmuramoyl-pentapeptide-transferase (EC 2.7.8.13). Genes: mraY (DEO27_019285, A0A5C1I452)
  UDP-N-acetyl-alpha-D-muramoyl-L-alanyl-gamma-D-glutamyl-meso-2,6-diaminopimeloyl-D-alanyl-D-alanine + di-trans,octa-cis-undecaprenyl phosphate = di-trans,octa-cis-undecaprenyl diphospho-N-acetyl-alpha-D-muramoyl-L-alanyl-D-glutamyl-meso-2,6-diaminopimeloyl-D-alanyl-D-alanine + UMP [RHEA:28386]
Member: undecaprenyldiphospho-muramoylpentapeptide beta-N-acetylglucosaminyltransferase (EC 2.4.1.227). Genes: murG (DEO27_019270, A0A5C1I3Y0)
  di-trans,octa-cis-undecaprenyl diphospho-N-acetyl-alpha-D-muramoyl-L-alanyl-D-glutamyl-meso-2,6-diaminopimeloyl-D-alanyl-D-alanine + UDP-N-acetyl-alpha-D-glucosamine = di-trans,octa-cis-undecaprenyl diphospho-[N-acetyl-alpha-D-glucosaminyl-(1->4)]-N-acetyl-alpha-D-muramoyl-L-alanyl-D-glutamyl-meso-2,6-diaminopimeloyl-D-alanyl-D-alanine + UDP + H(+) [RHEA:31227]
Other members. Genes: DEO27_001875 (A0A5C1HTG3), DEO27_007010 (A0A5C1HWC5), DEO27_011135 (A0A5C1HXH0)

Pathway: peptidoglycan biosynthesis (cell wall biogenesis) in Mucilaginibacter rubeus.
